germacrene biosynthesis

Organism: Oryza barthii
Source: ObarthiiCyc enzyme list, placed on PMN pathways by enzyme name (computationally predicted pathway/genome database)

Steps:
1. (2E,6E)-farnesyl diphosphate => (E,E)-germacrene B + diphosphate (EC 4.2.3.71; RXN-8553)
   enzyme: germacrene B synthase, encoded by OBART03G18130, OBART03G18150, OBART03G18180, OBART04G07910, OBART04G08130, OBART04G08140
2. (2E,6E)-farnesyl diphosphate => germacrene C + diphosphate (EC 4.2.3.60; RXN-8561)
   no enzyme is linked to this step in the database
3. (2E,6E)-farnesyl diphosphate => (-)-germacrene D + diphosphate (EC 4.2.3.75; RXN-8562)
   enzyme: (+)-germacrene D synthase, encoded by OBART03G18130, OBART03G18150, OBART03G18180, OBART04G07910, OBART04G08130, OBART04G08140
4. (2E,6E)-farnesyl diphosphate => (+)-germacrene D + diphosphate (EC 4.2.3.77; RXN-8939)
   enzyme: (+)-germacrene D synthase, encoded by OBART03G18130, OBART03G18150, OBART03G18180, OBART04G07910, OBART04G08130, OBART04G08140
5. (2E,6E)-farnesyl diphosphate => (+)-(R)-germacrene-A + diphosphate (EC 4.2.3.23; RXN-11527)
   enzyme: germacrene A synthase, encoded by OBART04G00410

Genes (7): OBART03G18130, OBART03G18150, OBART03G18180, OBART04G07910, OBART04G08130, OBART04G08140, OBART04G00410

Identifier: PWY-5733
Synonyms: germacrene pathway
Pathway class: Sesquiterpenoid Biosynthesis
Linked pathways: germacrene A -> costunolide biosynthesis I; (2E,6E)-farnesyl diphosphate -> trans, trans-farnesyl diphosphate biosynthesis
Expected taxonomic range: Magnoliopsida
Expected taxonomic range: Magnoliopsida
References: PMID 14756770, 16839518, 9701594, 12127586, 9482865, 12031443

Summary (from the reference record of this pathway):
Germacrenes are the bitter sesquiterpene olefins produced by a number of plants as compounds that possess antifeedant, antimicrobial and insecticidal properties and they are also insect pheromones. There are 4 known types of germacrenes, germacrene A, (E,E)-germacrene B, germacrene C, (-)-germacrene D, which are unstable due to their susceptibility to proton-induced cyclization towards α-selinen and β-selinene [PMID 9701594]. Most of these compounds can exist as enantiomers. germacrene A is postulated to be an intermediate bound to sesquiterpene cyclase in biosynthesis of patchoulol, aristolochene, capsidiol and vetispiradiene. (-)-germacrene D role in insect response studies shows that, the insect neurons targetting this compound, is highly selective for it amongst a host of similar compounds and conveys the significance of compounds as biological signals to the insects. Germacrene synthases, the specific sesquiterpene synthase that cyclizes (2E,6E)-farnesyl diphosphate into germacrenes have been isolated from a number of plants including, Solidago canadensis [PMID 12127586], Solanum lycopersicum [PMID 9482865], Lactuca sativa [PMID 12031443] and others. The enantiomeric-specific synthases produce different enantiomeric products [PMID 16839518]. The biosynthesis of these compounds involves stereoselective oxidizing enzymes that might be useful as catalysts in organic syntheses [PMID 9701594]. Active site modification and mutagenesis studies show that subtle changes in the active site residues are necessary for carrying out the synthesis of enantiomeric germacrenes [PMID 12127586].
